Tricarboxylic acid cycle in Nocardia colli

Class: Carbohydrate metabolism. Proteins placed by automatic annotation (unreviewed entries).

Sub-pathway: succinyl-CoA from 2-oxoglutarate (dehydrogenase route)
Step 1 of 1: dihydrolipoyllysine-residue succinyltransferase (EC 2.3.1.61); oxoglutarate dehydrogenase (succinyl-transferring) (EC 1.2.4.2). Genes: F3087_14180 (A0A5N0EH94)
  N(6)-[(R)-dihydrolipoyl]-L-lysyl-[protein] + succinyl-CoA = N(6)-[(R)-S(8)-succinyldihydrolipoyl]-L-lysyl-[protein] + CoA [RHEA:15213]
  N(6)-[(R)-lipoyl]-L-lysyl-[protein] + 2-oxoglutarate + H(+) = N(6)-[(R)-S(8)-succinyldihydrolipoyl]-L-lysyl-[protein] + CO2 [RHEA:12188]

Sub-pathway: succinate from succinyl-CoA (ligase route)
Step 1 of 1: succinate--CoA ligase (ADP-forming) (EC 6.2.1.5); succinate--CoA ligase (GDP-forming) (EC 6.2.1.4). Genes: sucC (F3087_12090, A0A5N0EG86), sucD (F3087_12095, A0A5N0EKC7)
  succinate + ATP + CoA = succinyl-CoA + ADP + phosphate [RHEA:17661]
  GTP + succinate + CoA = succinyl-CoA + GDP + phosphate [RHEA:22120]

Sub-pathway: fumarate from succinate (eukaryal route)
Step 1 of 1: succinate dehydrogenase (EC 1.3.5.1). Genes: F3087_24000 (A0A5N0EE91)
  a quinone + succinate = fumarate + a quinol [RHEA:40523]

Sub-pathway: (S)-malate from fumarate
Step 1 of 1: fumarate hydratase (EC 4.2.1.2). Genes: fumC (F3087_13470, A0A5N0EKZ4)
  (S)-malate = fumarate + H2O [RHEA:12460]

Sub-pathway: oxaloacetate from (S)-malate (quinone route)
Step 1 of 1: malate dehydrogenase (quinone) (EC 1.1.5.4). Genes: mqo (F3087_31240, A0A5N0EBI3)
  (S)-malate + a quinone = a quinol + oxaloacetate [RHEA:46012]

Sub-pathway: isocitrate from oxaloacetate
Step 1 of 2: citrate synthase (unknown stereospecificity) (EC 2.3.3.16); citrate (Si)-synthase (EC 2.3.3.1). Genes: F3087_28185 (A0A5N0E978), F3087_22280 (A0A5N0EDF3), F3087_09790 (A0A5N0EIM2)
  oxaloacetate + acetyl-CoA + H2O = citrate + CoA + H(+) [RHEA:16845]
Step 2 of 2: aconitate hydratase (EC 4.2.1.3); 2-methylisocitrate dehydratase (EC 4.2.1.99). Genes: F3087_24755 (A0A5N0EAR1)
  citrate = D-threo-isocitrate [RHEA:10336]
  (2S,3R)-3-hydroxybutane-1,2,3-tricarboxylate = 2-methyl-cis-aconitate + H2O [RHEA:17941]

Not placed at a step:
Other members. Genes: F3087_22265 (A0A5N0EDD2), F3087_09795 (A0A5N0EIJ7)
